MapMan bin: Multi-process regulation > phosphatidylinositol and inositol phosphate system > biosynthesis > myo-inositol-1-phosphate synthase (MIPS)
Species: Vaccinium macrocarpon
Database: MapMan bin assignment (PLAZA 5.0)
Identifier: 27.5.1.3
Parent bin: Multi-process regulation > phosphatidylinositol and inositol phosphate system > biosynthesis

Genes assigned to this bin (1):
- vmacro18613
